A KEGG organism pathway
Organism: Psychrobacillus sp. AK 1817 (Prokaryotes > Bacteria > Bacilli > Psychrobacillus)
Genes are placed on KEGG's reference pathway by orthology. The organism may not use every step.

[Reactions]
* L-Aspartate => 4-Phospho-L-aspartate. ATP + L-Aspartate <=> ADP + 4-Phospho-L-aspartate (R00480, EC 2.7.2.4). Catalysed by aspartate kinase: D0S48_06125, D0S48_16795, D0S48_20215.
* Pyruvate + L-Aspartate 4-semialdehyde => (2S,4S)-4-Hydroxy-2,3,4,5-tetrahydrodipicolinate. L-Aspartate 4-semialdehyde + Pyruvate <=> (2S,4S)-4-Hydroxy-2,3,4,5-tetrahydrodipicolinate + H2O (R10147, EC 4.3.3.7). Catalysed by 4-hydroxy-tetrahydrodipicolinate synthase: hpaI (D0S48_01915), D0S48_05205.
* (2S,4S)-4-Hydroxy-2,3,4,5-tetrahydrodipicolinate => 2,3,4,5-Tetrahydrodipicolinate. 2,3,4,5-Tetrahydrodipicolinate + NAD+ + H2O <=> (2S,4S)-4-Hydroxy-2,3,4,5-tetrahydrodipicolinate + NADH + H+ (R04198, EC 1.17.1.8). Catalysed by 4-hydroxy-tetrahydrodipicolinate reductase: D0S48_03580.
* (2S,4S)-4-Hydroxy-2,3,4,5-tetrahydrodipicolinate => 2,3,4,5-Tetrahydrodipicolinate. 2,3,4,5-Tetrahydrodipicolinate + NADP+ + H2O <=> (2S,4S)-4-Hydroxy-2,3,4,5-tetrahydrodipicolinate + NADPH + H+ (R04199, EC 1.17.1.8). Catalysed by 4-hydroxy-tetrahydrodipicolinate reductase: D0S48_03580.

[Other genes on the map]
* D0S48_05210: aspartate-semialdehyde dehydrogenase [K00133; EC 1.2.1.11]

The pathway described above: Monobactam biosynthesis - Psychrobacillus sp. AK 1817
KEGG pathway psyh00261
Class: Metabolism > Biosynthesis of other secondary metabolites
